Organism: Desulfonatronum thiosulfatophilum. Proteins placed by automatic annotation (unreviewed entries).

Other members. Genes: SAMN05660653_01851 (A0A1G6D1W5)

Pathway: purine nucleoside salvage (purine metabolism) in Desulfonatronum thiosulfatophilum.
